# Ighv5-9
Organism: Mus musculus (translated from human by orthology)
Identifier: A0A075B5Q2

Regulation collected from pathway and interaction resources:
1. Arid3a (AT-rich interactive domain-containing protein 3A) acts on Ighv5-9 [SPIKE; PMID 12193717]
2. Foxp3 (Forkhead box protein P3) regulates transcription of Ighv5-9 [HTRIdb; PMID 20554955]
3. Transcription factors without a cited paper, each regulates transcription of Ighv5-9: Arid3a [TFe, DoRothEA confidence A]